Pyrroloquinoline quinone biosynthesis in Paraburkholderia ribeironis

Class: Cofactor biosynthesis. Proteins placed by automatic annotation (unreviewed entries).

Member: pyrroloquinoline-quinone synthase (EC 1.3.3.11). Genes: pqqC (BN2475_150152, A0A1N7RTW3)
  6-(2-amino-2-carboxyethyl)-7,8-dioxo-1,2,3,4,7,8-hexahydroquinoline-2,4-dicarboxylate + 3 O2 = pyrroloquinoline quinone + 2 H2O2 + 2 H2O + H(+) [RHEA:10692]
Member: PqqA peptide cyclase (EC 1.21.98.4). Genes: pqqE (BN2475_150154, A0A1N7RTW8)
  [PQQ precursor protein] + S-adenosyl-L-methionine = E-Y cross-linked-[PQQ precursor protein] + 5'-deoxyadenosine + L-methionine + H(+) [RHEA:56836]
Other members. Genes: pqqB (BN2475_150151, A0A1N7RTV9), pqqD (BN2475_150153, A0A1N7RTW1)
